One subsystem of AGORA2 Raoultella ornithinolytica ornithinolytica strain S12, a genome-scale metabolic model of Raoultella ornithinolytica ornithinolytica strain S12, version 2.01: 10 reactions and 11 genes.

- 2 Acetyl-CoA ⇌ Acetoacetyl-CoA + Coenzyme A in the cytosol. Acetyl Coenzyme A C-Acetyltransferase (EC 2.3.1.9), encoded by (TE10_RS20535 or TE10_RS23040 or TE10_RS16900 or TE10_RS03325) or (TE10_RS23040 or TE10_RS16900 or TE10_RS13035 or TE10_RS03325 or TE10_RS15890 or TE10_RS20535). Rhea 21039; KEGG R00238; MetaNetX MNXR95194.
- chorismate + L-glutamine → anthranilate + L-glutamate + proton + Pyruvate in the cytosol. anthranilate synthase (EC 4.1.3.27), encoded by TE10_RS12455 and TE10_RS12460. MetaNetX MNXR32743.
- anthranilate + 5-Phospho-alpha-D-ribose 1-diphosphate → Diphosphate + N-(5-Phospho-D-ribosyl)anthranilate in the cytosol. anthranilate phosphoribosyltransferase (EC 2.4.2.18), encoded by TE10_RS12455. MetaNetX MNXR68365.
- N-(5-Phospho-D-ribosyl)anthranilate ⇌ 1-(2-Carboxyphenylamino)-1-deoxy-D-ribulose 5-phosphate in the cytosol. phosphoribosylanthranilate isomerase (EC 5.3.1.24), encoded by TE10_RS12450. MetaNetX MNXR4422.
- 1-(2-Carboxyphenylamino)-1-deoxy-D-ribulose 5-phosphate + proton → C-(3-Indolyl)-glycerol 3-phosphate + Carbon dioxide + Water in the cytosol. indole-3-glycerol-phosphate synthase (EC 4.1.1.48), encoded by TE10_RS12450. MetaNetX MNXR3091.
- C-(3-Indolyl)-glycerol 3-phosphate + L-serine → Glyceraldehyde 3-phosphate + Water + L-tryptophan in the cytosol. tryptophan synthase (indoleglycerol phosphate) (EC 4.2.1.20), encoded by TE10_RS12440 and TE10_RS12445. MetaNetX MNXR7565.
- C-(3-Indolyl)-glycerol 3-phosphate ⇌ Glyceraldehyde 3-phosphate + Indole in the cytosol. (1S,2R)-1-C-(indol-3-yl)glycerol 3-phosphate (EC 4.2.1.20), encoded by TE10_RS12440 and TE10_RS12445. MetaNetX MNXR9546.
- Water + L-tryptophan ⇌ Indole + Ammonium + Pyruvate in the cytosol. Tryptophanase (L-tryptophan) (EC 4.1.99.1), no gene assigned. MetaNetX MNXR84349.
- Indole + L-serine → Water + L-tryptophan in the cytosol. tryptophan synthase (indole) (EC 4.2.1.122, 4.2.1.20), encoded by TE10_RS12440 and TE10_RS12445.
- chorismate + Ammonium → anthranilate + Water + proton + Pyruvate in the cytosol. anthranilate synthase 2 (EC 4.1.3.27), encoded by TE10_RS12460 and TE10_RS12455. MetaNetX MNXR81688.

Genes: TE10_RS20535, TE10_RS23040, TE10_RS16900, TE10_RS03325, TE10_RS13035, TE10_RS15890, TE10_RS12455, TE10_RS12460, TE10_RS12450, TE10_RS12440, TE10_RS12445

Subsystem: Tryptophan metabolism